# Protein biosynthesis > ribosome biogenesis > small ribosomal subunit (SSU) > SSU processome > pre-40S ribosomal subunit nuclear assembly > UtpA module > assembly factor (UTP4/PCN)

Organism: Dioscorea dumetorum
Source: MapMan bin assignment (PLAZA 5.0)

Genes assigned to this bin (3):
- DDU407G0599
- DDU876G0016
- DDU914G0061

Identifier: 17.1.3.2.1.2.1
Parent bin: Protein biosynthesis > ribosome biogenesis > small ribosomal subunit (SSU) > SSU processome > pre-40S ribosomal subunit nuclear assembly > UtpA module
